Organism: Homo sapiens

Predicted complexes listed under this subunit:
[this subunit], GIMAP2 [hu.MAP3]
TMEM53, [this subunit] [hu.MAP3]
TMEM270, [this subunit] [hu.MAP3]
RTP2, TMEM270, [this subunit] [hu.MAP3]
TMEM53, TMEM270, [this subunit] [hu.MAP3]
TMEM270, [this subunit], GIMAP2 [hu.MAP3]

Subunit: LDAF1